One subsystem of EMBL GEMs Planomicrobium flavidum S5 TSA 19, a genome-scale metabolic model of Planomicrobium flavidum S5 TSA 19: 21 reactions and 16 genes.
The model file names no subsystems; reactions are grouped by the subsystem or pathway that their identifiers have in BiGG, VMH, KEGG or MetaCyc, so a group may be only a fragment of its pathway.

reaction | equation | compartment | EC | gene rule | PMID
Tetrahydrodipicolinate acetyltransferase | Acetyl-CoA + H2O + 2,3,4,5-Tetrahydrodipicolinate -> CoA + N Acetyl L 2 amino 6 oxopimelate | cytosol | 2.3.1.-, 2.3.1.89 | WP_088007150.1 | -
Acetyl L L diaminopimelate aminotransferase | L-Glutamate + N Acetyl L 2 amino 6 oxopimelate -> 2-Oxoglutarate + N6 Acetyl LL 2 6 diaminopimelate | cytosol | - | WP_088006197.1 | -
N6 acetyl LL 2 6 diaminoheptanedioate amidohydrolase | H2O + N6 Acetyl LL 2 6 diaminopimelate <-> LL-2,6-Diaminoheptanedioate + Acetate | cytosol | - | - | -
Ornithine transaminase | 2-Oxoglutarate + L Ornithine -> L-Glutamate + L-Glutamate 5-semialdehyde | cytosol | 2.6.1.13 | WP_088006561.1 | -
Histidinol phosphate transaminase | L-Glutamate + 3-(Imidazol-4-yl)-2-oxopropyl phosphate -> 2-Oxoglutarate + H+ + L-Histidinol phosphate | cytosol | 2.6.1.9 | WP_088007548.1 | -
Arginase | L-Arginine + H2O -> Urea + L Ornithine | cytosol | 3.5.3.1 | WP_088006660.1 | -
Dihydroxy acid dehydratase  2 3 dihydroxy 3 methylpentanoate | (R)-2,3-Dihydroxy-3-methylpentanoate -> H2O + R 2 Oxo 3 methylpentanoate | cytosol | - | - | -
Isoleucine dehydrogenase | H2O + L-Isoleucine + NAD+ <-> H+ + NADH + Ammonium + R 2 Oxo 3 methylpentanoate | cytosol | 1.4.1.20, 1.4.1.9 | WP_088006386.1 | -
2 3 diketo 5 methylthiopentyl 1 phosphate enolase | 2,3-diketo-5-methylthio-1-phosphopentane <-> H+ + 2 hydroxy 3 keto 5 methylthiopentenyl 1 phosphate | cytosol | 3.1.3.77, 5.3.2.5 | WP_088009016.1 | -
2 hydroxy 3 keto 5 methylthiopentenyl 1 phosphate phophatase | H2O + 2 hydroxy 3 keto 5 methylthiopentenyl 1 phosphate -> H+ + Phosphate + 1 2 dihydroxy 3 keto 5 methylthiopentene | cytosol | - | WP_088009019.1 | -
Gamma glutamyltransferase | Reduced glutathione + H2O <-> Cys-Gly + L-Glutamate | extracellular space | 3.4.19, 3.4.19.13 | WP_088005525.1 | -
Imidazolonepropionase | H2O + 4-Imidazolone-5-propanoate -> N-Formimidoyl-L-glutamate | cytosol | 3.5.2, 3.5.2.7 | WP_088006084.1 | -
Formimidoylglutamase | H2O + N-Formimidoyl-L-glutamate -> L-Glutamate + Formamide | cytosol | 3.5.3.8 | WP_088006083.1 | -
Methylmalonate semialdehyde dehydrogenase  acylating | CoA + NAD+ + S Methylmalonate semialdehyde -> CO2 + NADH + Propanoyl-CoA | cytosol | - | - | -
O succinylhomoserine lyase  methanethiol | O-Succinyl-L-homoserine + Methanethiol -> H+ + L-Methionine + Succinate | cytosol | 4.2.99.9 | WP_088005685.1 | -
L methionine R oxide  H2O2 | Hydrogen peroxide + L-Methionine -> H2O + L methionine R oxide | cytosol | - | WP_088006289.1 | -
L methionine R oxide reductase  trdrd | Reduced thioredoxin + L methionine R oxide -> H2O + L-Methionine + Oxidized thioredoxin | cytosol | - | WP_088006289.1 | -
L methionine S oxide reductase  H2O2 | Hydrogen peroxide + L-Methionine -> H2O + L Methionine S oxide | cytosol | - | WP_088006290.1 | -
L methionine S oxide reductase  trdrd | Reduced thioredoxin + L Methionine S oxide -> H2O + L-Methionine + Oxidized thioredoxin | cytosol | 1.8.4.13, 1.8.4.14 | WP_088006290.1 | -
Tryptophanase  L cysteine | L-Cysteine + H2O -> H+ + Hydrogen sulfide + Ammonium + Pyruvate | cytosol | 4.4.1.1, 4.4.1.28, 4.4.1.8 | WP_088008742.1 | -
2 keto 4 methylthiobutyrate transamination | L-Aspartate + 2-keto-4-methylthiobutyrate -> L-Methionine + Oxaloacetate | cytosol | - | WP_088009337.1 | -

Subsystem: Amino acids and related molecules